A KEGG organism pathway
Organism: Amborella trichopoda (Eukaryotes > Plants > Basal angiosperms > Amborella family)
Derived from the reference map by orthology, which does not show that the pathway is active here.

Interactions and regulation (reference wiring, genes placed by orthology):
  Key: -> activation, -| inhibition, => induced expression, =| repressed expression, --- binding, -+- dissociation, ..> indirect effect, -/- lost interaction, ... state change.
  18433229 [YKT6]/18438135 [YKT6] -> the complex of 18426293 [VTI1]/18445452 [VTI1]/18447102 [VTI1] + 18427598 [SYP5]
  105420401 [SFT1]/18447177 [SFT1] -> the complex of 18433229 [YKT6]/18438135 [YKT6] + GOS12/GOS11/18425695 [GOSR1] + SYP32/SYP31
  18443265 [BET1]/18443683 [BET1] -> the complex of SEC22/18436651 [SEC22] + 105420917 [GOSR2]/105421654 [GOSR2] + SYP32/SYP31
  SEC22/18436651 [SEC22] -> the complex of ATSEC20 + 18435649 [USE1] + SYP81

Genes:
  105421660: syntaxin-132-like isoform X1 [K08486]
  SYP132 (18421562): syntaxin-132 [K08486]
  18421675: syntaxin-132 [K08486]
  18422549: syntaxin-related protein KNOLLE [K08486]
  18424311: syntaxin-112 [K08486]
  18428297: syntaxin-124 [K08486]
  SYP111 (18428942): syntaxin-related protein KNOLLE [K08486]
  18430033: syntaxin-related protein KNOLLE [K08486]
  18441837: syntaxin-125 [K08486]
  SYP41 (18445150): syntaxin-43 [K08489]
  SYP32 (18425588): syntaxin-32 [K08490]
  SYP31 (18437899): syntaxin-31 isoform X1 [K08490]
  SYP81 (18447139): syntaxin-81 [K08492]
  18426293: vesicle transport v-SNARE 13 [K08493]
  18445452: vesicle transport v-SNARE 13 [K08493]
  18447102: vesicle transport v-SNARE 13 [K08493]
  GOS12 (18422652): Golgi SNAP receptor complex member 1-2 [K08495]
  18425695: Golgi SNAP receptor complex member 1-2 [K08495]
  GOS11 (18436568): Golgi SNAP receptor complex member 1-1 [K08495]
  105420917: membrin-11-like [K08496]
  105421654: membrin-11-like [K08496]
  ATSEC20 (18444113): uncharacterized protein LOC18444113 [K08497]
  SYP61 (18433400): LOW QUALITY PROTEIN: syntaxin-61 [K08500]
  18427598: syntaxin-52 [K08503]
  18443265: bet1-like SNARE 1-1 isoform X2 [K08504]
  18443683: bet1-like SNARE 1-1 [K08504]
  105420401: bet1-like protein At4g14600 [K08505]
  18447177: bet1-like protein At4g14600 [K08505]
  18436916: syntaxin-71 [K08506]
  18446486: syntaxin-71 [K08506]
  18435649: uncharacterized protein LOC18435649 isoform X1 [K08507]
  VAMP714 (18441296): vesicle-associated membrane protein 714 [K08515]
  18443084: vesicle-associated membrane protein 721 [K08515]
  VAMP727 (18444886): vesicle-associated membrane protein 727 [K08515]
  18445344: vesicle-associated membrane protein 724 isoform X1 [K08515]
  18446352: vesicle-associated membrane protein 711 [K08515]
  18447245: vesicle-associated membrane protein 721 [K08515]
  18433229: VAMP-like protein YKT61 [K08516]
  18438135: VAMP-like protein YKT61 [K08516]
  SEC22 (18429647): 25.3 kDa vesicle transport protein [K08517]
  18436651: 25.3 kDa vesicle transport protein [K08517]

This pathway is SNARE interactions in vesicular transport - Amborella trichopoda.
KEGG pathway atr04130
Class: Genetic Information Processing > Folding, sorting and degradation
